MapMan bin: RNA processing > messenger ribonucleoparticle (mRNP) export > TREX-2 mRNP trafficking complex > component DSS1/Sem1
Species: Ceratophyllum demersum
Database: MapMan bin assignment (PLAZA 5.0)
Identifier: 16.10.2.4
Parent bin: RNA processing > messenger ribonucleoparticle (mRNP) export > TREX-2 mRNP trafficking complex

Genes assigned to this bin (3):
- CDE05G3179
- CDE10G0156
- CDE10G1218
